Pathway: Biosynthesis of various plant secondary metabolites - Levilactobacillus acidifarinae DSM 19394
KEGG pathway lacd00999
Organism: Levilactobacillus acidifarinae DSM 19394
Genes are placed on KEGG's reference pathway by orthology. The organism may not use every step.
Only part of this genome's gene assignments is listed here.
Class: Metabolism > Biosynthesis of other secondary metabolites

## Reactions
L-Methionine => S-Adenosyl-L-methionine. Orthophosphate + Diphosphate + S-Adenosyl-L-methionine <=> ATP + L-Methionine + H2O (R00177, EC 2.5.1.6). Catalysed by S-adenosylmethionine synthetase: metK (JCM15949_10210).
